# Citrate cycle (TCA cycle) - Brucella inopinata
KEGG pathway bio00020
Organism: Brucella inopinata (Prokaryotes > Bacteria > Alphaproteobacteria > Brucella)
The steps and any description are KEGG's general ones. This genome's genes are matched to them by orthology.
Class: Metabolism > Carbohydrate metabolism

The citrate cycle (TCA cycle, Krebs cycle) is an important aerobic pathway for the final steps of the oxidation of carbohydrates and fatty acids. The cycle starts with acetyl-CoA, the activated form of acetate, derived from glycolysis and pyruvate oxidation for carbohydrates and from beta oxidation of fatty acids. The two-carbon acetyl group in acetyl-CoA is transferred to the four-carbon compound of oxaloacetate to form the six-carbon compound of citrate. In a series of reactions two carbons in citrate are oxidized to CO2 and the reaction pathway supplies NADH for use in the oxidative phosphorylation and other metabolic processes. The pathway also supplies important precursor metabolites including 2-oxoglutarate. At the end of the cycle the remaining four-carbon part is transformed back to oxaloacetate. According to the genome sequence data, many organisms seem to lack genes for the full cycle, but contain genes for specific segments.

Citrate cycle (TCA cycle, Krebs cycle) (module M00009, complete in this genome)
Step 1: Acetyl-CoA + Oxaloacetate <=> Citrate. Citrate + CoA <=> Acetyl-CoA + H2O + Oxaloacetate (R00351, EC 2.3.3.1). Catalysed by citrate synthase: gltA (BR141012304_11539).
Step 2: Citrate <=> Isocitrate. Citrate <=> cis-Aconitate + H2O (R01325, EC 4.2.1.3). Catalysed by aconitate hydratase A / 2-methylisocitrate dehydratase: acnA (BR141012304_10467). Then: Isocitrate <=> cis-Aconitate + H2O (R01900, EC 4.2.1.3). Catalysed by aconitate hydratase A / 2-methylisocitrate dehydratase: acnA. Alternatively: Citrate <=> Isocitrate (R01324, EC 4.2.1.3). Catalysed by aconitate hydratase A / 2-methylisocitrate dehydratase: acnA.
Step 3: Isocitrate => 2-Oxoglutarate. Isocitrate + NADP+ <=> Oxalosuccinate + NADPH + H+ (R01899, EC 1.1.1.42). Catalysed by isocitrate dehydrogenase: BR141012304_11493. Then: Oxalosuccinate <=> 2-Oxoglutarate + CO2 (R00268, EC 1.1.1.42). Catalysed by isocitrate dehydrogenase: BR141012304_11493. Alternatively: Isocitrate + NADP+ <=> 2-Oxoglutarate + CO2 + NADPH + H+ (R00267, EC 1.1.1.42). Catalysed by isocitrate dehydrogenase: BR141012304_11493.
Step 4: 2-Oxoglutarate + Enzyme N6-(lipoyl)lysine => [Dihydrolipoyllysine-residue succinyltransferase] S-succinyldihydrolipoyllysine. 2-Oxoglutarate + Thiamin diphosphate <=> 3-Carboxy-1-hydroxypropyl-ThPP + CO2 (R00621, EC 1.2.4.2). Catalysed by 2-oxoglutarate dehydrogenase E1 component: sucA (BR141012304_10800). Then: 3-Carboxy-1-hydroxypropyl-ThPP + Enzyme N6-(lipoyl)lysine <=> [Dihydrolipoyllysine-residue succinyltransferase] S-succinyldihydrolipoyllysine + Thiamin diphosphate (R03316, EC 1.2.4.2). Catalysed by 2-oxoglutarate dehydrogenase E1 component: sucA. Alternatively: 2-Oxoglutarate + Enzyme N6-(lipoyl)lysine <=> [Dihydrolipoyllysine-residue succinyltransferase] S-succinyldihydrolipoyllysine + CO2 (R01700, EC 1.2.4.2). Catalysed by 2-oxoglutarate dehydrogenase E1 component: sucA.
Step 5: [Dihydrolipoyllysine-residue succinyltransferase] S-succinyldihydrolipoyllysine <=> Succinyl-CoA + Enzyme N6-(dihydrolipoyl)lysine. Succinyl-CoA + Enzyme N6-(dihydrolipoyl)lysine <=> CoA + [Dihydrolipoyllysine-residue succinyltransferase] S-succinyldihydrolipoyllysine (R02570, EC 2.3.1.61). Catalysed by 2-oxoglutarate dehydrogenase E2 component (dihydrolipoamide succinyltransferase): BR141012304_10801.
Step 6: Enzyme N6-(dihydrolipoyl)lysine <=> Enzyme N6-(lipoyl)lysine. Enzyme N6-(dihydrolipoyl)lysine + NAD+ <=> Enzyme N6-(lipoyl)lysine + NADH + H+ (R07618, EC 1.8.1.4). Catalysed by dihydrolipoyl dehydrogenase: BR141012304_10805, BR141012304_11725, BR141012304_20458.
Step 7: Succinyl-CoA <=> Succinate. ATP + Succinate + CoA <=> ADP + Orthophosphate + Succinyl-CoA (R00405, EC 6.2.1.5). Catalysed by succinyl-CoA synthetase alpha subunit: sucD (BR141012304_10799); succinyl-CoA synthetase beta subunit: sucC (BR141012304_10798). Alternatively: Succinyl-CoA + Acetate <=> Acetyl-CoA + Succinate (R10343, EC 2.8.3.18). Catalysed by succinyl-CoA:acetate CoA-transferase: BR141012304_11663.
Step 8: Succinate <=> Fumarate. Quinone + Succinate <=> Hydroquinone + Fumarate (R02164, EC 1.3.5.1). Catalysed by succinate dehydrogenase flavoprotein subunit: sdhA (BR141012304_10816); succinate dehydrogenase iron-sulfur subunit: sdhB (BR141012304_10817); succinate dehydrogenase cytochrome b subunit: sdhC (BR141012304_10814); succinate dehydrogenase membrane anchor subunit: sdhD (BR141012304_10815).
Step 9: Fumarate <=> (S)-Malate. (S)-Malate <=> Fumarate + H2O (R01082, EC 4.2.1.2). Catalysed by fumarate hydratase, class I: fumB (BR141012304_11577); fumarate hydratase, class II: BR141012304_20757.
Step 10: (S)-Malate <=> Oxaloacetate. (S)-Malate + NAD+ <=> Oxaloacetate + NADH + H+ (R00342, EC 1.1.1.37). Catalysed by malate dehydrogenase: mdh (BR141012304_10797).

Pyruvate oxidation, pyruvate => acetyl-CoA (module M00307, complete in this genome)
Step 1: Pyruvate + Thiamin diphosphate => 2-(alpha-Hydroxyethyl)thiamine diphosphate. Pyruvate + Thiamin diphosphate <=> 2-(alpha-Hydroxyethyl)thiamine diphosphate + CO2 (R00014, EC 1.2.4.1). Catalysed by pyruvate dehydrogenase E1 component subunit alpha: BR141012304_11728; pyruvate dehydrogenase E1 component subunit beta: BR141012304_11727.
Step 2: 2-(alpha-Hydroxyethyl)thiamine diphosphate + Enzyme N6-(lipoyl)lysine <=> [Dihydrolipoyllysine-residue acetyltransferase] S-acetyldihydrolipoyllysine + Thiamin diphosphate (R03270, EC 1.2.4.1). Catalysed by pyruvate dehydrogenase E1 component subunit alpha: BR141012304_11728; pyruvate dehydrogenase E1 component subunit beta: BR141012304_11727.
Step 3: [Dihydrolipoyllysine-residue acetyltransferase] S-acetyldihydrolipoyllysine <=> Acetyl-CoA + Enzyme N6-(dihydrolipoyl)lysine. Acetyl-CoA + Enzyme N6-(dihydrolipoyl)lysine <=> CoA + [Dihydrolipoyllysine-residue acetyltransferase] S-acetyldihydrolipoyllysine (R02569, EC 2.3.1.12). Catalysed by pyruvate dehydrogenase E2 component (dihydrolipoyllysine-residue acetyltransferase): BR141012304_11726, BR141012304_21012.
- Alternative to steps 1-3: Pyruvate => Acetyl-CoA. Pyruvate + CoA + NAD+ <=> Acetyl-CoA + CO2 + NADH + H+ (R00209, EC 1.2.1.104). Catalysed by pyruvate dehydrogenase E1 component subunit alpha: BR141012304_11728; pyruvate dehydrogenase E1 component subunit beta: BR141012304_11727; dihydrolipoyl dehydrogenase: BR141012304_10805, BR141012304_11725, BR141012304_20458; pyruvate dehydrogenase E2 component (dihydrolipoyllysine-residue acetyltransferase): BR141012304_11726, BR141012304_21012.
Step 4: Enzyme N6-(dihydrolipoyl)lysine <=> Enzyme N6-(lipoyl)lysine. Reaction R07618 (BR141012304_10805, BR141012304_11725, BR141012304_20458), as in step 6 of module M00009.

Further reactions
- Oxaloacetate => Phosphoenolpyruvate. ATP + Oxaloacetate <=> ADP + Phosphoenolpyruvate + CO2 (R00341, EC 4.1.1.49). Catalysed by phosphoenolpyruvate carboxykinase (ATP): pckA (BR141012304_10648).
- Pyruvate => Oxaloacetate. ATP + Pyruvate + HCO3- <=> ADP + Orthophosphate + Oxaloacetate (R00344, EC 6.4.1.1). Catalysed by pyruvate carboxylase: BR141012304_10930.

Compounds on the reference map, across all species
Pyruvate; Acetyl-CoA; 2-Oxoglutarate; Oxaloacetate; Succinate; Thiamin diphosphate; Phosphoenolpyruvate; Succinyl-CoA; Fumarate; (S)-Malate; Citrate; Isocitrate; cis-Aconitate; 2-(alpha-Hydroxyethyl)thiamine diphosphate; Oxalosuccinate; 3-Carboxy-1-hydroxypropyl-ThPP; Enzyme N6-(lipoyl)lysine; Enzyme N6-(dihydrolipoyl)lysine; [Dihydrolipoyllysine-residue succinyltransferase] S-succinyldihydrolipoyllysine; [Dihydrolipoyllysine-residue acetyltransferase] S-acetyldihydrolipoyllysine

Modules complete in this genome
- Citrate cycle, first carbon oxidation, oxaloacetate => 2-oxoglutarate (M00010)
- Citrate cycle, second carbon oxidation, 2-oxoglutarate => oxaloacetate (M00011)
- Gluconeogenesis, oxaloacetate => fructose-6P (M00003)
- Citrate cycle (TCA cycle, Krebs cycle) (M00009)
- Pyruvate oxidation, pyruvate => acetyl-CoA (M00307)

Related pathways
- Glycolysis / Gluconeogenesis; Ascorbate and aldarate metabolism; Fatty acid biosynthesis; Fatty acid degradation; Oxidative phosphorylation; Arginine biosynthesis; Alanine, aspartate and glutamate metabolism; Valine, leucine and isoleucine degradation; Tyrosine metabolism; D-Amino acid metabolism; Glyoxylate and dicarboxylate metabolism
